One subsystem of EMBL GEMs Methylibium petroleiphilum PM1, a genome-scale metabolic model of Methylibium petroleiphilum PM1: 14 reactions and 18 genes.
The model file names no subsystems; reactions are grouped by the subsystem or pathway that their identifiers have in BiGG, VMH, KEGG or MetaCyc, so a group may be only a fragment of its pathway.

1. Alanyl aminopeptidase (cys-gly), EC 3.4.13.18
   Cys-Gly + H2O => L-Cysteine + Glycine  (cytosol)
   Genes: WP_011829537.1 or WP_011829855.1 or WP_011830357.1

2. Cysteine synthase  Thiosulfate, EC 2.5.1.47, 2.5.1.49, 4.2.99.8
   O-Acetyl-L-serine + Reduced thioredoxin + Thiosulfate <=> Acetate + L-Cysteine + H+ + Sulfite + Oxidized thioredoxin  (cytosol)
   Genes: WP_011828050.1

3. Cysteine Desulfhydrase, EC 4.4.1.8
   L-Cysteine + H2O => Hydrogen sulfide + Ammonium + Pyruvate  (cytosol)
   Genes: WP_011831171.1

4. Cysteine synthase, EC 2.5.1.65
   O-Acetyl-L-serine + Hydrogen sulfide => Acetate + L-Cysteine + H+  (cytosol)
   Genes: WP_011828050.1 or WP_011828730.1

5. Cysteine desulfurase
   L-Cysteine => L-Alanine + Sulfur  (cytosol)
   Genes: WP_011829855.1

6. Cysteine synthase, EC 2.5.1.47, 2.5.1.65
   O-Acetyl-L-serine + Hydrogen sulfide => Acetate + L-Cysteine  (cytosol)
   Genes: WP_011828050.1

7. Sulfate adenyltransferase, EC 2.7.7.4
   ATP + GTP + H2O + Sulfate => Adenosine 5'-phosphosulfate + GDP + Phosphate + Diphosphate  (cytosol)
   Genes: WP_011831019.1 or (WP_011829098.1 and WP_011829099.1)

8. Adenylyl-sulfate kinase, EC 2.7.1.25
   Adenosine 5'-phosphosulfate + ATP => ADP + H+ + 3'-Phosphoadenylyl sulfate  (cytosol)
   Genes: WP_011828336.1 or (WP_011829098.1 and WP_011829099.1)

9. Phosphoadenylyl-sulfate reductase (thioredoxin), EC 1.8.4.8
   3'-Phosphoadenylyl sulfate + Reduced thioredoxin => 2 H+ + Adenosine 3',5'-bisphosphate + Sulfite + Oxidized thioredoxin  (cytosol)
   Genes: WP_011827895.1 or WP_011828780.1 or WP_011828882.1

10. 3',5'-bisphosphate nucleotidase, EC 3.1.3.7
   H2O + Adenosine 3',5'-bisphosphate => AMP + Phosphate  (cytosol)

11. Phosphoadenylyl-sulfate reductase (glutaredoxin), EC 1.8.4.8
   Glutaredoxin (reduced) + 3'-Phosphoadenylyl sulfate => Glutaredoxin (oxidized) + 2 H+ + Adenosine 3',5'-bisphosphate + Sulfite  (cytosol)
   Genes: WP_011828120.1 or WP_011828315.1

12. Serine O-acetyltransferase, EC 2.3.1.30
   Acetyl-CoA + L-Serine <=> O-Acetyl-L-serine + Coenzyme A  (cytosol)
   Genes: WP_011827627.1 or WP_011830422.1

13. O-acetyl-L-serine sulfhydrylase, EC 2.5.1.47
   O-Acetyl-L-serine + Thiosulfate => Acetate + S-Sulfo-L-cysteine  (cytosol)
   Genes: WP_011828050.1 or WP_011828168.1

14. S-sulfo-L-cysteine sulfite lyase
   2 Reduced glutathione + S-Sulfo-L-cysteine => L-Cysteine + Oxidized glutathione + H+ + Sulfite  (cytosol)

Subsystem: Cysteine Metabolism